Organism: Arachis duranensis. Proteins placed by automatic annotation (unreviewed entries).

Sub-pathway: UDP-alpha-D-glucuronate from UDP-alpha-D-glucose
Step 1 of 1: UDP-glucose 6-dehydrogenase (EC 1.1.1.22). Genes: LOC107468481 (A0A6P4BNV3), LOC107471209 (A0A6P4C756), LOC107486663 (A0A6P4D5C6), LOC107489110 (A0A6P4DFR3)
  UDP-alpha-D-glucose + 2 NAD(+) + H2O = UDP-alpha-D-glucuronate + 2 NADH + 3 H(+) [RHEA:23596]

Pathway: UDP-alpha-D-glucuronate biosynthesis (nucleotide-sugar biosynthesis) in Arachis duranensis.
